CTP biosynthesis via de novo pathway in Anaerobranca californiensis DSM 14826

Class: Pyrimidine metabolism. Proteins placed by automatic annotation (unreviewed entries).

Sub-pathway: UDP from UMP (UMPK route)
Step 1 of 1: UMP kinase (EC 2.7.4.22). Genes: pyrH (SAMN02745227_00107, A0A1M6KG13)
  UMP + ATP = UDP + ADP [RHEA:24400]

Sub-pathway: CTP from UDP
Step 2 of 2: CTP synthase (glutamine hydrolyzing) (EC 6.3.4.2). Genes: pyrG (SAMN02745227_00706, A0A1M6M835)
  UTP + L-glutamine + ATP + H2O = CTP + L-glutamate + ADP + phosphate + 2 H(+) [RHEA:26426]
  L-glutamine + H2O = L-glutamate + NH4(+) [RHEA:15889]
  UTP + NH4(+) + ATP = CTP + ADP + phosphate + 2 H(+) [RHEA:16597]
